MapMan bin: DNA damage response > DNA damage sensing and signalling > DNA damage checkpoint activation > 9-1-1 DNA damage sensor complex
Species: Daucus carota
Database: MapMan bin assignment (PLAZA 5.0)
Identifier: 14.1.3.2
Parent bin: DNA damage response > DNA damage sensing and signalling > DNA damage checkpoint activation
Child terms with annotated genes: DNA damage response > DNA damage sensing and signalling > DNA damage checkpoint activation > 9-1-1 DNA damage sensor complex > component RAD9 (2); DNA damage response > DNA damage sensing and signalling > DNA damage checkpoint activation > 9-1-1 DNA damage sensor complex > component RAD1-LIKE (2); DNA damage response > DNA damage sensing and signalling > DNA damage checkpoint activation > 9-1-1 DNA damage sensor complex > component HUS1 (1)

DNA damage response > DNA damage sensing and signalling > DNA damage checkpoint activation > 9-1-1 DNA damage sensor complex > component RAD9 (2):
- DCAR_003352
- DCAR_023086

DNA damage response > DNA damage sensing and signalling > DNA damage checkpoint activation > 9-1-1 DNA damage sensor complex > component RAD1-LIKE (2):
- DCAR_021700
- DCAR_032083

DNA damage response > DNA damage sensing and signalling > DNA damage checkpoint activation > 9-1-1 DNA damage sensor complex > component HUS1 (1):
DCAR_021353
